MapMan bin: Vesicle trafficking > exocytic trafficking > secretory vesicle trafficking > ECHIDNA-YIP trafficking complex > component YIP4
Species: Citrus clementina
Database: MapMan bin assignment (PLAZA 5.0)
Identifier: 22.5.3.2.2
Parent bin: Vesicle trafficking > exocytic trafficking > secretory vesicle trafficking > ECHIDNA-YIP trafficking complex

Genes assigned to this bin (1):
- LOC18054125 (protein YIPF6 homolog)
